7,8-dihydroneopterin triphosphate biosynthesis in Zoogloea ramigera

Class: Cofactor biosynthesis. Proteins placed by automatic annotation (unreviewed entries).

Sub-pathway: 7,8-dihydroneopterin triphosphate from GTP
Step 1 of 1: GTP cyclohydrolase I (EC 3.5.4.16). Genes: folE2 (ZRA01_22780, A0A4Y4CTB6)
  GTP + H2O = 7,8-dihydroneopterin 3'-triphosphate + formate + H(+) [RHEA:17473]
